Organism: Zea mays Il14H
Source: MaizeGDB_E2P2_Il14H E2P2 pathway table (computationally predicted pathway/genome database)

Reactions in order:
1. S-adenosyl-L-methionine + (8S)-8-amino-7-oxononanoate <=> S-adenosyl-4-methylsulfanyl-2-oxobutanoate + (7R,8S)-diaminononanoate (EC 2.6.1.62)
   enzyme: adenosylmethionine--8-amino-7-oxononanoate transaminase, encoded by Zm00028ab118100, Zm00028ab423480
2. (7R,8S)-diaminononanoate + CO2 + ATP => dethiobiotin + phosphate + ADP + 3 H+ (EC 6.3.3.3)
   enzyme: dethiobiotin synthase, encoded by Zm00028ab118100, Zm00028ab423480
3. 2 S-adenosyl-L-methionine + a sulfurated [sulfur carrier] + dethiobiotin + 2 reduced [2Fe-2S] ferredoxin => an unsulfurated [sulfur carrier] + biotin + 2 5'-deoxyadenosine + 2 L-methionine + 2 oxidized [2Fe-2S] ferredoxin (EC 2.8.1.6)
   enzyme: biotin synthase, encoded by Zm00028ab037720, Zm00028ab104790, Zm00028ab203920, Zm00028ab209310, Zm00028ab209320, Zm00028ab285920, Zm00028ab318280, Zm00028ab326800, Zm00028ab384050

Genes (11): Zm00028ab118100, Zm00028ab423480, Zm00028ab037720, Zm00028ab104790, Zm00028ab203920, Zm00028ab209310, Zm00028ab209320, Zm00028ab285920, Zm00028ab318280, Zm00028ab326800, Zm00028ab384050

Pathway name: biotin biosynthesis from 8-amino-7-oxononanoate I

Identifier: PWY0-1507
Synonyms: biotin biosynthesis from 7-keto-8-aminopelargonate
Pathway class: Biotin Biosynthesis
Linked pathways: (8S)-8-amino-7-oxononanoate -> 8-amino-7-oxononanoate biosynthesis I; (8S)-8-amino-7-oxononanoate -> 8-amino-7-oxononanoate biosynthesis I
Evidence in the reference record: experimental

Summary (from the reference record of this pathway):
General information: biotin is a water soluble, heterocyclic cofactor for a small number of enzymes that facilitate the transfer of CO2 during carboxylation, decarboxylation and transcarboxylation reactions involved in fatty acid and carbohydrate metabolism [PMID 11706201, 15012185]. The biotin-requiring enzymes identified so far (including acetyl-CoA carboxylase, CPLX-6021, propionyl-CoA carboxylase, and pyruvate carboxylase) play essential roles in cell metabolism [PMID 8676868]. Biotin may also have functions in metabolism other than its mere catalytic role as an enzyme cofactor. It has been shown that biotin also carries out non-catalytic functions in the expression of methylcrotonyl-CoA carboxylase in Arabidopsis biotin-auxotroph mutants, by modulating and regulating gene expression [PMID 12644697]. Biotin biosynthesis is found in plants, bacteria (see BIOTIN-SYNTHESIS-PWY) and certain fungi. Although animals and most fungi cannot synthesize their own biotin, a daily intake is required for normal growth and development [PMID 11322938]. The biotin biosynthetic pathway has been explored in detail in bacteria (BIOTIN-SYNTHESIS-PWY). The ongoing success in sequencing whole genomes from other organisms has provided evidence that the general steps in bacterial biotin synthesis are conserved in plants [PMID 11322938]. About this pathway: The biotin pathway has been investigated using biotin-auxotroph mutants of bacteria and Arabidopsis thaliana. In Arabidopsis it could be shown that two enzymes correspond to certain mutations bio1 which has been shown to encode the biotin biosynthetic enzyme 7, 8-diaminopelargonic acid aminotransferase [PMID 8676868] and bio2 which encodes for the biotin synthase [PMID 8680961]. Biotin synthase is regarded as a key enzyme of the pathway. Despite of extensive studies the catalytic mechanism of this last step remains enigmatic and all the components involved in the reaction are not known yet. The reaction involves the insertion of a sulfur atom between the C 6 and C 9 of the imidazolidone ring of dethiobiotin and requires S-adenosyl-methionine (AdoMet) and a physiological reduction system to assemble the thiophene ring of biotin [PMID 0009501126]. During the reaction a radical species is generated by the reductive cleavage of AdoMet to introduce sulfur into dethiobiotin [PMID 11322938, 12714594]. The source of the sulfur in plants is not yet established but it has been proposed that biotin synthase itself may act as immediate sulfur donor hence proposing that biotin synthase is a reactant as well as a catalyst [PMID 9920791]. However, the biotin synthase activity could be clearly demonstrated in Arabidopsis utilizing the synthase and accessory proteins from E. coli [PMID 11706201]. It has been shown that mitochondrial components are necessary for the function of the enzyme, acting similar to the flavodoxin reduction system found in E. coli. The mitochondrial components identified were adrenodoxin, adrenodoxin reductase and cystein desulfurase (Nfs1) which proved to be essential for the plant biotin synthase reaction and accommodates the cellular location of the enzyme [PMID 12714594]. While the plant pathway is very similar to the bacterial one, a stable intermediate (9-mercaptodethiobiotin) was identified from cell cultures of lavender which differs from the pathway found in bacterial cells [PMID 8223585]. This compound is involved in the last step in biotin biosynthesis. The reaction, catalyzed by biotin synthase, is very complex and not yet fully understood. Furthermore, biotin synthase is the only enzyme of the pathway which has been investigated in plants on the molecular level [PMID 8680961, 9428635, 11706201, 12714594]. The enzyme catalyzing the first committed step of the biotin biosynthesis, i.e. 8-amino-7-oxononanoate synthase (AtbioF) is localised in the cytosol and not in the mitochondrium as is the last enzyme of the pathway biotin synthase. That strongly indicates that this pathway is compartimentalized which is also in contrast to the bacterial variant [PMID 16299174]. This complex spatial organization of biotin metabolism is comparable to the tetrahydrofolate biosynthesis (tetrahydrofolate biosynthesis II), another vitamin synthesized only by plants and microorganisms.
